Tetrahydrofolylpolyglutamate biosynthesis in Furnarius figulus

Class: Cofactor biosynthesis. Proteins placed by automatic annotation (unreviewed entries).

Member: tetrahydrofolate synthase (EC 6.3.2.17). Genes: Fpgs (FURFIG_R10724, A0A7K5AIH7)
  (6S)-5,6,7,8-tetrahydrofolyl-(gamma-L-Glu)(n) + L-glutamate + ATP = (6S)-5,6,7,8-tetrahydrofolyl-(gamma-L-Glu)(n+1) + ADP + phosphate + H(+) [RHEA:10580]
